Organism: Rattus norvegicus (translated from human by orthology)

Regulation collected from pathway and interaction resources:
- Ube2d1 acts on [this gene product] [ACSN, BioGRID, HINT; PMID 12820959, 15340381, 15668399, 18381890, 18997815, 32333926, 34161281, 10713156, 12504025, 12925736, 15103331, 15107402, 15572695, 15983046, 18794347, 19158078, 19240029, 19412162, 19581926, 19767775, 19818716, 19995937, 20081843, 20160477, 20181953, 20181957, 20832730, 20852628, 21220517, 21242966, 21577200, 21670212, 21807946, 21822215, 22017877, 22323446, 22334663, 22608923, 22711876, 23085759, 23297342, 23370391, 23478441, 23750012, 23928698, 23962426, 23972993, 24022480, 24145166, 24292625, 24337577, 24438103, 24487962, 24667174, 24828503, 25043012, 25149538, 25585578, 25628365, 25654763, 25778398, 26100637, 26124108, 26407237, 26631746, 26990986, 27008177, 27203182, 27338790, 27565346, 27899653, 28049764, 28805820, 29142209, 29279382, 30190590, 30898011, 31560077, 32251415, 32493843, 32494016, 33010352, 34133717, 34195792, 34342229, 34352208, 34537235, 35947662, 36481790, 36585710]
- Ube2d3 acts on [this gene product] [ACSN, HINT; PMID 12820959, 15340381, 15668399, 18381890, 18997815, 11027288, 11245432, 12565873, 14676825, 15601839, 15949444, 16861890, 17965458, 18498745, 18851830, 19782033, 20484041, 20596027, 20638939, 21035370, 21228219, 21572392, 22113614, 22334663, 22570418, 23213400, 23357576, 23940030, 24157836, 24360965, 24667174, 25499913, 25542213, 25593308, 25721664, 25727006, 25883150, 25982117, 26085330, 26725323, 26818844, 27462452, 27716508, 27910872, 28614300, 29198712, 29738775, 29891922, 29999490, 30042095, 30237511, 31138683, 31560077, 31868589, 31911655, 32051583, 32140073, 32350066, 33288900, 34195792, 35231559, 35487060, 35982156, 36688959]
- Ube2d2 (Ubiquitin-conjugating enzyme E2 D2) acts on [this gene product] [ACSN, BioGRID, HINT; PMID 12820959, 15340381, 15668399, 18381890, 18997815, 29079575, 36693379, 37926283, 11574546, 16751180, 17116465, 17452440, 17609381, 20625400, 20854419, 21070969, 21226479, 21828050, 22215675, 22334663, 23086937, 23387299, 23455478, 23607312, 23677995, 24210661, 24292625, 24298020, 24949976, 25278611, 25659039, 26475525, 27001857, 27220849, 27561354, 27621311, 27641145, 28114281, 30244836, 30352932, 31560077, 31772275, 33156908, 34133717, 34195792, 35551201, 36481790, 36585710]
- Chmp2a acts on [this gene product] [ACSN, DIP, HINT, HuRI, IntAct, Lit-BM-17, SPIKE; PMID 12820959, 15340381, 15668399, 18381890, 18997815, 21765416, 11574546, 12565873, 16275327, 17132228, 18826954, 19245792, 19250909, 20353940, 24949976, 25912140, 29499133, 29958295, 35982156, 19549727, 32296183]
- Ube2r2 acts on [this gene product] [ACSN, HINT; PMID 12820959, 15340381, 15668399, 18381890, 18997815, 23453757, 27044868, 30244836, 31868589, 33288957, 34195792, 36805027, 38326650, 38382526]
- Ube2l3 acts on [this gene product] [ACSN, BioGRID, HINT; PMID 12820959, 15340381, 15668399, 18381890, 18997815, 15113913, 21572392, 25654763, 25778398, 27565346, 30244836, 32493843, 36715408]
- Rps6kb1 (Ribosomal protein S6 kinase beta-1) acts on [this gene product] [ACSN; PMID 11108711, 12713446, 15905173, 16286006, 17052453, 17053147, 18423201, 19339977, 19720745, 20647036, 20832730, 21233202]
- Ube2g1 acts on [this gene product] [ACSN, HINT; PMID 12820959, 15340381, 15668399, 18381890, 18997815, 21068446, 22323446, 23928698, 30042095, 31868589, 33288957, 34195792]
- Cand1 (Cullin-associated NEDD8-dissociated protein 1) inhibits [this gene product] [ACSN, HINT, HPRD, Lit-BM-17, SPIKE; PMID 12504025, 12504026, 15537541, 12609982, 29499133, 37028429, 37339624, 38332366, 18826954, 17145710]
- A0A8I5YBM5 acts on [this gene product] [ACSN, HINT; PMID 12820959, 15340381, 15668399, 18381890, 18997815, 21068446, 23370391, 34195792]
- Usp15 activates [this gene product] [SPIKE; PMID 18926707]
- Signalling regulators without a cited paper, each activates [this gene product]: A0A023IKC9, A0A8I5ZNE7, A0A8I5ZZN6, A0A8I6A8J5, A0A8I6ADL0, A6IDU4, A6JUD4, A6JWF9, A6K5A1, A6KDZ6, A6KLT8, Adrm1, Ide, Pomp, Psma1, Psma2, Psma3, Psma4, Psma5, Psma7, Psmb1, Psmb2, Psmb3, Psmb4, Psmb5, Psmb6, Psmb6l1, Psmb7, Psmb8, Psmc1, Psmc3, Psmc4, Psmc5, Psmd10, Psmd11, Psmd12, Psmd13, Psmd2, Psmd4, Psmd6, Psmd7, Psmd8, Psme1, Psme2, Psme3, Psme4, Psmf1, Rad23b, Slc10a2, Ube3a, Ube3c, Ubqln1, Ubxn1, Uchl5 [Wang]; Kat7, Rps6ka1 [Cui2007, Wang]
- A0A0G2JSI8 regulates transcription of [this gene product] [HTRIdb; PMID 20610535]
- Nfe2l2 (Nuclear factor erythroid 2-related factor 2) induces transcription of [this gene product] [ExTRI, NTNU.Curated; PMID 20452971]
- Binding partners, no direction known: A0A0G2JSI8 [Cui2007, Wang]; A0A0G2K4X8 [CancerCellMap, HINT, HPRD, SPIKE, Wang; PMID 11359933, 11245432, 11961546, 12813041, 12840033, 15452136, 29499133, 33692209, 10531037, 12481031, 16189514]; A0A8I6AMP0 [HINT, IntAct, SPIKE, Wang; PMID 11245432, 18239684, 18667692, 29499133, 33961781]; A0A8I6GJ22 [HINT, SPIKE, Wang; PMID 12149480, 35551201, 38670995, 17145710]; A6I047 [HINT, Lit-BM-17; PMID 16473935, 16751180, 20870715, 22118460, 35271311, 15448697, 16678110]; A6IWJ5 [HINT, HPRD, Lit-BM-17, SPIKE; PMID 10230407, 15448697, 16964240, 19250909, 22157821, 26976604, 27203177, 27203182, 29958295, 30352932, 30945288, 33961781, 34595758, 18593899, 11861641, 12481031, 17452440, 19287380, 19295130, 22405651, 22474075, 16189514]; A6JLR6 [HINT, HPRD, SPIKE; PMID 15118074, 33961781, 11956208, 16189514]; A6JMK5 [HINT, HPRD, IntAct, SPIKE; PMID 19250909, 23238014, 26496610, 28446751, 29499938, 30945288, 31973889, 33961781, 34026424, 12609982, 17145710]; A6K8Z0 [BioGRID, DIP, HINT; PMID 11675391, 16322693, 24129577, 27405755, 34562363, 24316736, 10713156, 10748083, 11463388, 11927591, 12435635, 12565873, 12813041, 12840033, 14532120, 14578910, 14739463, 15327770, 15531760, 15980415, 16009132, 16123592, 16338364, 16825193, 16861890, 17698585, 17965458, 18239684, 18723677, 18805092, 18851830, 19112177, 19581926, 19933270, 19956254, 20081843, 20160477, 20353940, 20596027, 20638939, 20832730, 21070969, 21130766, 21220517, 21841822, 22017877, 22113614, 22334663, 22608923, 22669845, 22711876, 22959436, 23297342, 23478441, 23589337, 23770852, 23910095, 23972993, 24667174, 25149538, 25202122, 25515538, 26407237, 26649820, 26818844, 27001857, 27008177, 27203182, 27561354, 27565346, 27910872, 28049764, 28614300, 28805820, 30242702, 30926793, 31167929, 32086376, 32345600, 34195792]; A6KPI8 [HINT, HuRI, IntAct, Lit-BM-17; PMID 22405651, 22748924, 33961781, 32296183]; Cul2 [BioGRID, HINT, HuRI, IntAct, Lit-BM-17, SPIKE; PMID 25540389, 28591624, 10230407, 10579999, 15601820, 17132228, 17183367, 19250909, 19327355, 21778237, 21822215, 29547696, 29958295, 31444342, 33961781, 34700328, 37844242, 38326650, 38360992, 38382526, 38670995, 32296183, 11861641, 12149480, 12481031, 15448697, 22405651]; Cul3 [HINT, HPRD, IntAct, NRF2ome; PMID 17543862, 19250909, 19256485, 19617556, 25278611, 25619834, 29958295, 34591642, 34878901, 37788672, 38332366, 38710693, 11311237, 10230406, 15572695]; Cul5 [HINT, HPRD, IntAct, Lit-BM-17, SPIKE, Wang; PMID 10230407, 14564014, 18805092, 19250909, 25912140, 35551201, 11861641, 15574593, 22405651]; Cul7 [HINT, HPRD, InnateDB; PMID 10531037, 12481031, 12904573, 33961781, 35982156]; ENSRNOG00000066836 [HINT, SPIKE, Wang; PMID 12149480, 35551201, 38670995, 17145710]; Elob [HINT, SPIKE, Wang; PMID 12149480, 35551201, 38670995, 17145710]; Eloc [HINT, SPIKE, Wang; PMID 12149480, 35551201, 17145710]; Eloc-ps4 [HINT, SPIKE, Wang; PMID 12149480, 35551201, 17145710]; Fbxo11 [HINT, SPIKE; PMID 17098746, 22113614, 33961781, 17145710]; Fbxo33 [DOMINO, SPIKE; PMID 16797541]; Fem1b [HINT, InnateDB; PMID 15601820, 33961781, 38670995]; [this gene product] [CancerCellMap, HINT; PMID 11359933, 12565873, 21765416, 38670995]; Sesn2 [HINT, IntAct; PMID 23274085, 29294217]; Smad4 [Cui2007, Wang]; Vhl [HINT, HPRD, InnateDB, IntAct, SPIKE; PMID 15601820, 17353931, 33567268, 17145710]

Target: Rbx1
Identifier: A0A0G2JUC8